Organism: Caenorhabditis elegans

Inferred computationally, by protein orthology, from the curated human pathway; names of forms and residue numbers follow that pathway's proteins.

Steps in order:

(1) LIPT1 transfers lipoyl group from lipoyl-GCSH to DLAT
Inputs: 2 gcsh-2 {N6-lipoyl-L-lysine at 107} + dlat-2
Outputs: 2 gcsh-2 + dlat-2 {N6-lipoyl-L-lysine at 259}
Location: mitochondrial matrix
Catalysed by: lipt-1, obsolete N-acyltransferase activity (EC 2.3.1)
References, PMID: 24341803, 10103005, 31042466, 29987032, 24256811
Next: step 3

(2) LIPT1 transfers lipoyl group from lipoyl-GCSH to DBT/DLST
Inputs: DBT/DLST + gcsh-2 {N6-lipoyl-L-lysine at 107}
Outputs: gcsh-2 + Lipoylated DBT/DLST
Location: mitochondrial matrix
Catalysed by: lipt-1, obsolete N-acyltransferase activity (EC 2.3.1)
Where:
  DBT/DLST = any of DBT (dbt-1), dlst-1
  Lipoylated DBT/DLST = any of dlst-1 {N6-lipoyl-L-lysine at 110}, Lipo-K105-DBT (dbt-1)
  Lipo-K105-DBT (dbt-1): with N6-lipoyl-L-lysine at 105
References, PMID: 24341803, 10103005, 31042466, 29987032, 24256811
Next: step 3

(3) LIPT2 transfers octanoyl group to GCSH
Inputs: gcsh-2 [mitochondrial matrix] + phospho-ndab-1 [mitochondrial inner membrane]
Outputs: phospho-ndab-1 [mitochondrial inner membrane] + gcsh-2 {N6-octanoyl-L-lysine at 107} [mitochondrial matrix] + H+ [mitochondrial matrix]
Catalysed by: LIPT2 (lpl-1) [mitochondrial matrix], lipoyl(octanoyl) transferase activity (EC 2.3.1.181)
Where:
  phospho-ndab-1: with O-phosphopantetheine-L-serine at 112
References, PMID: 19221180, 21846720, 28757203, 19570983, 29987032

Participating genes (7): dbt-1, dlat-2, dlst-1, gcsh-2, lipt-1, lpl-1, ndab-1

Pathway: Protein lipoylation
Reactome R-CEL-9857492; GO: protein lipoylation (GO:0009249)

Parent pathway: Post-translational protein modification

References, PMID: 36190515, 32508887, 29339506, 19570983